# D-Glutamine and D-Glutamate Metabolism (SMP0381267)

Organism: Bacteroides oleiciplenus YIT 12058
Category: Metabolite Pathway / Metabolic
Propagated by homology from SMP0000792

## Description
L-Glutamine is transported into the cytoplasm through a glutamine ABC transporter. Once inside, L-glutamine is metabolized with glutaminase to produce an L-glutamic acid. This process can be reversed through a glutamine synthetase resulting in L-glutamine. L-glutamic acid can also be transported into the cytoplasm through various methods: a glutamate/aspartate:H+ symporter GltP, a glutamate:sodium symporter, or a glutamate/aspartate ABC transporter. L-Glutamic acid can proceed to L-glutamate metabolism or it can undergo a reversible reaction through a glutamate racemase resulting in D-glutamic acid. This compound can also be obtained from D-glutamine interacting with a glutaminase. D-Glutamic acid reacts with UDP-N-acetylmuramoyl-L-alanine through an ATP-driven UDP-N-acetylmuramoylalanine-D-glutamate ligase resulting in a UDP-N-acetylmuramoyl-L-alanyl-D-glutamate which is then integrated into peptidoglycan biosynthesis. UDP-N-acetylmuramoyl-L-alanine comes from the amino sugar and nucleotide sugar metabolism product, UDP-N-acetylmuraminate which reacts with L-alanine through an ATP-driven UDP-N-acetylmuramate-L-alanine ligase.

## Genes in the diagram
glsA, HMPREF9447_00430, HMPREF9447_00344, murD, HMPREF9447_01045, murI, murC, HMPREF9447_01970, HMPREF9447_04746, HMPREF9447_03638, HMPREF9447_03991

## Compounds and other labels in the diagram
Adenosine diphosphate; Adenosine tetraphosphate; Adenosine triphosphate; Ammonia; Ammonium; D-Glutamic acid; D-Glutamine; Hydrogen Ion; L-Alanine; L-Glutamic acid; L-Glutamine; Phosphate; Sodium; UDP-N-acetylmuraminate; UDP-N-acetylmuramoyl-L-alanine; UDP-N-acetylmuramoyl-L-alanyl-D-glutamate; Water